7,8-dihydroneopterin triphosphate biosynthesis in Pseudozyma flocculosa

Class: Cofactor biosynthesis. Proteins placed by automatic annotation (unreviewed entries).

Other members. Genes: PSFLO_04609 (A0A5C3F4T5)
